Tetrahydrofolate interconversion in Kushneria marisflavi

Class: One-carbon metabolism. Proteins placed by automatic annotation (unreviewed entries).

Member: glycine hydroxymethyltransferase (EC 2.1.2.1). Genes: glyA (B9H00_06820, A0A240UMT7), glyA (B9H00_08925, A0A240UQ18), glyA (B9H00_13485, A0A240USE3)
  (6R)-5,10-methylene-5,6,7,8-tetrahydrofolate + glycine + H2O = (6S)-5,6,7,8-tetrahydrofolate + L-serine [RHEA:15481]
Member: methylenetetrahydrofolate reductase (NADH) (EC 1.5.1.54); methylenetetrahydrofolate reductase [NAD(P)H] (EC 1.5.1.20). Genes: B9H00_10880 (A0A240UPU2)
  (6S)-5-methyl-5,6,7,8-tetrahydrofolate + NAD(+) = (6R)-5,10-methylene-5,6,7,8-tetrahydrofolate + NADH + H(+) [RHEA:19821]
Member: methenyltetrahydrofolate cyclohydrolase (EC 3.5.4.9); methylenetetrahydrofolate dehydrogenase (NADP(+)) (EC 1.5.1.5). Genes: folD (B9H00_00705, A0A240UJU2)
  (6R)-5,10-methenyltetrahydrofolate + H2O = (6R)-10-formyltetrahydrofolate + H(+) [RHEA:23700]
  (6R)-5,10-methylene-5,6,7,8-tetrahydrofolate + NADP(+) = (6R)-5,10-methenyltetrahydrofolate + NADPH [RHEA:22812]
